ZNF319: predicted functional interactions
Reactome functional interaction network. Organism: Homo sapiens.

- ZNF319 has a predicted functional interaction (classifier score) with POU6F2 (0.91), YY2 (0.89), ZBTB40 (0.89), ZIM3 (0.89), ZNF100 (0.89), ZNF169 (0.89), ZNF253 (0.89), ZNF273 (0.89), ZNF304 (0.89), ZNF343 (0.96), ZNF347 (0.89), ZNF383 (0.89), ZNF418 (0.89), ZNF440 (0.89), ZNF48 (0.89), ZNF480 (0.89), ZNF486 (0.89), ZNF493 (0.89), ZNF528 (0.89), ZNF534 (0.89), ZNF548 (0.89), ZNF549 (0.89), ZNF554 (0.89), ZNF555 (0.89), ZNF562 (0.89), ZNF566 (0.89), ZNF571 (0.89), ZNF579 (0.89), ZNF584 (0.89), ZNF610 (0.89), ZNF613 (0.89), ZNF615 (0.89), ZNF626 (0.89), ZNF627 (0.89), ZNF629 (0.89), ZNF664 (0.89), ZNF670 (0.89), ZNF682 (0.89), ZNF689 (0.89), ZNF777 (0.89), ZNF791 (0.89), ZNF875 (0.89), ZNF879 (0.89), ZSCAN4 (0.89).